Pathway: Dopaminergic synapse - Macaca mulatta (rhesus monkey)
KEGG pathway mcc04728
Organism: Macaca mulatta (rhesus monkey) (Eukaryotes > Animals > Mammals > Primates)
Derived from the reference map by orthology, which does not show that the pathway is active here.
Class: Organismal Systems > Nervous system

Dopamine (DA) is an important and prototypical slow neurotransmitter in the mammalian brain, where it controls a variety of functions including locomotor activity, motivation and reward, learning and memory, and endocrine regulation. Once released from presynaptic axonal terminals, DA interacts with at least five receptor subtypes in the central nervous system (CNS), which have been divided into two groups: the D1-like receptors (D1Rs), comprising D1 and D5 receptors, both positively coupled to adenylyl cyclase and cAMP production, and the D2-like receptors (D2Rs), comprising D2, D3, and D4 receptors, whose activation results in inhibition of adenylyl cyclase and suppression of cAMP production. In addition, D1Rs and D2Rs modulate intracellular Ca2+ levels and a number of Ca2+ -dependent intracellular signaling processes. Through diverse cAMP- and Ca2+-dependent and - independent mechanisms, DA influences neuronal activity, synaptic plasticity, and behavior. Presynaptically localized D2Rs regulate synthesis and release of DA as the main autoreceptor of the dopaminergic system.

## Interactions and regulation (reference wiring, genes placed by orthology)
  Key: -> activation, -| inhibition, => induced expression, =| repressed expression, --- binding, -+- dissociation, ..> indirect effect, -/- lost interaction, ... state change.
  Dopamine -> DRD2; DRD1; DRD5; DRD3/DRD4
  DRD2 -| TH (indirect effect)
  DRD5 -> GNAQ; GNAL/100424899 [GNAS]/694289 [GNAS]
  GNAL/100424899 [GNAS]/694289 [GNAS] -> ADCY5
  ADCY5 -> 3',5'-Cyclic AMP
  3',5'-Cyclic AMP -> PRKACG/PRKACB/PRKACA
  PRKACG/PRKACB/PRKACA -> CREB1 group (CREB1, ATF2, ATF4, CREB3, CREB3L1, CREB3L2, CREB3L4, CREB3L3, CREB5, ATF6B); PPP1R1B; CACNA1C/CACNA1D; GRIN2A/GRIN2B; GRIA1 group (GRIA1, GRIA2, GRIA3, GRIA4) (phosphorylation)
  PRKACG/PRKACB/PRKACA -> MAPK12 group (MAPK12, MAPK11, MAPK14, MAPK13, MAPK10, MAPK8, MAPK9) (indirect effect)
  PRKACG/PRKACB/PRKACA -| SCN1A (phosphorylation)
  MAPK12 group -> FOS
  PPP1R1B -| PPP1CB/PPP1CC/PPP1CA
  PPP1CB/PPP1CC/PPP1CA -| CACNA1C/CACNA1D; GRIN2A/GRIN2B; GRIA1 group (dephosphorylation)
  GNAQ -> PLCB2 group (PLCB2, PLCB3, PLCB1, PLCB4)
  PLCB2 group -> D-myo-Inositol 1,4,5-trisphosphate; Diacylglycerol
  D-myo-Inositol 1,4,5-trisphosphate -> ITPR1/ITPR2/ITPR3
  Diacylglycerol -> PRKCA/PRKCB/PRKCG
  PRKCA/PRKCB/PRKCG -> FOS
  DRD1 -> GNAQ; GNAL/100424899 [GNAS]/694289 [GNAS]
  DRD1 --- CALY
  DRD2 -> SLC6A3
  DRD2 -> GNAI3 group (GNAI3, GNAI2, GNAI1, GNAO1, GNB1, GNB2, GNB3, GNB4, GNB5, GNG2, GNG3, GNG4, GNG5, GNG7, GNG8, GNG10, GNG11, GNG12, GNG14, GNG13, GNGT1, GNGT2, 703336 [GNG5]); the complex of ARRB1/ARRB2 + PPP2CB group (PPP2CB, PPP2CA, PPP2R1B, PPP2R1A, PPP2R2D, PPP2R2B, PPP2R2C, PPP2R2A, PPP2R3B, PPP2R3C, PPP2R3A, PPP2R5D, PPP2R5E, PPP2R5A, PPP2R5C, PPP2R5B, 709587 [PPP2R3])
  GNAI3 group -> KCNJ3 group (KCNJ3, KCNJ6, KCNJ9, KCNJ5); PLCB2 group
  GNAI3 group -| CACNA1A/CACNA1B; SCN1A; ADCY5
  DRD3/DRD4 -> GNAI3 group
  Calcium cation -> CALML4 group (CALML4, CALM1, CALML6, CALML5, CALM2, CALM3, CALML3, 706351 [CALM], 717686 [CALM]); PRKCA/PRKCB/PRKCG; CREB1 group
  CALML4 group -> PPP3CB/PPP3CC/PPP3CA; CAMK2D group (CAMK2D, CAMK2G, CAMK2B, CAMK2A)
  PPP3CB/PPP3CC/PPP3CA -| PPP1R1B; CACNA1C/CACNA1D (dephosphorylation)
  PPP2CB group -| AKT1/AKT2/AKT3 (dephosphorylation)
  AKT1/AKT2/AKT3 -| GSK3A/GSK3B (phosphorylation)
  GSK3A/GSK3B -| GRIN2A/GRIN2B; the complex of KIF5C/KIF5B/KIF5A + GRIA1 group (indirect effect)
  GSK3A/GSK3B -> the complex of CLOCK + BMAL1 (indirect effect)

## Genes
  MAOA (708371): amine oxidase [flavin-containing] A [K00274; EC 1.4.3.4]
  MAOB (708468): amine oxidase [flavin-containing] B isoform X1 [K00274; EC 1.4.3.4]
  TH (721137): tyrosine 3-monooxygenase isoform X1 [K00501; EC 1.14.16.2]
  COMT (712548): catechol O-methyltransferase [K00545; EC 2.1.1.6]
  DDC (693677): aromatic-L-amino-acid decarboxylase [K01593; EC 4.1.1.28, 4.1.1.105]
  CALML4 (693753): LOW QUALITY PROTEIN: calmodulin-like protein 4 [K02183]
  CALM1 (698552): calmodulin-1 isoform X1 [K02183]
  CALML6 (703514): calmodulin-like protein 6 isoform X1 [K02183]
  706351: calmodulin-like [K02183]
  CALML5 (712159): calmodulin-like protein 5 [K02183]
  CALM2 (715270): calmodulin-2 [K02183]
  CALM3 (716584): calmodulin-3 isoform X1 [K02183]
  717686: calmodulin [K02183]
  CALML3 (722513): calmodulin-like protein 3 [K02183]
  CLOCK (697532): circadian locomoter output cycles protein kaput isoform X1 [K02223; EC 2.3.1.48]
  BMAL1 (700464): aryl hydrocarbon receptor nuclear translocator-like protein 1 [K02296]
  PRKCA (718412): protein kinase C alpha type [K02677; EC 2.7.11.13]
  GSK3B (713114): glycogen synthase kinase-3 beta isoform X1 [K03083; EC 2.7.11.26]
  PPP2R1B (710387): serine/threonine-protein phosphatase 2A 65 kDa regulatory subunit A beta isoform isoform X1 [K03456]
  PPP2R1A (719929): serine/threonine-protein phosphatase 2A 65 kDa regulatory subunit A alpha isoform [K03456]
  DRD1 (697796): D(1A) dopamine receptor [K04144]
  DRD2 (694181): D(2) dopamine receptor [K04145]
  DRD3 (100425047): D(3) dopamine receptor [K04146]
  DRD4 (699697): dopamine receptor D4 [K04147]
  CACNA1A (718291): voltage-dependent P/Q-type calcium channel subunit alpha-1A isoform X5 [K04344]
  PRKACG (700652): cAMP-dependent protein kinase catalytic subunit gamma [K04345; EC 2.7.11.11]
  PRKACB (709728): cAMP-dependent protein kinase catalytic subunit beta [K04345; EC 2.7.11.11]
  PRKACA (718632): cAMP-dependent protein kinase catalytic subunit alpha isoform X1 [K04345; EC 2.7.11.11]
  GNG12 (100424606): guanine nucleotide-binding protein G(I)/G(S)/G(O) subunit gamma-12 [K04347]
  GNG14 (114673968): putative guanine nucleotide-binding protein G(I)/G(S)/G(O) subunit gamma-14 [K04347]
  PPP3CB (706955): serine/threonine-protein phosphatase 2B catalytic subunit beta isoform isoform X7 [K04348; EC 3.1.3.16]
  PPP3CC (708233): serine/threonine-protein phosphatase 2B catalytic subunit gamma isoform isoform X2 [K04348; EC 3.1.3.16]
  PPP3CA (709773): serine/threonine-protein phosphatase 2B catalytic subunit alpha isoform [K04348; EC 3.1.3.16]
  PPP2R2D (699520): serine/threonine-protein phosphatase 2A 55 kDa regulatory subunit B delta isoform isoform X1 [K04354]
  PPP2R2B (706988): serine/threonine-protein phosphatase 2A 55 kDa regulatory subunit B beta isoform isoform X1 [K04354]
  PPP2R2C (711023): protein phosphatase 2, regulatory subunit B, gamma [K04354]
  PPP2R2A (711920): serine/threonine-protein phosphatase 2A 55 kDa regulatory subunit B alpha isoform isoform X1 [K04354]
  ATF4 (703965): cyclic AMP-dependent transcription factor ATF-4 [K04374]
  FOS (702077): proto-oncogene c-Fos [K04379]
  PPP2CB (695118): serine/threonine-protein phosphatase 2A catalytic subunit beta isoform [K04382; EC 3.1.3.16]
  PPP2CA (710326): serine/threonine-protein phosphatase 2A catalytic subunit alpha isoform isoform X1 [K04382; EC 3.1.3.16]
  ARRB1 (695250): beta-arrestin-1 isoform X4 [K04439]
  ARRB2 (709399): beta-arrestin-2 isoform X1 [K04439]
  MAPK10 (699736): mitogen-activated protein kinase 10 isoform 1 [K04440; EC 2.7.11.24]
  MAPK8 (711115): mitogen-activated protein kinase 8 isoform X1 [K04440; EC 2.7.11.24]
  MAPK9 (715782): mitogen-activated protein kinase 9 isoform X2 [K04440; EC 2.7.11.24]
  MAPK12 (715745): mitogen-activated protein kinase 12 isoform X1 [K04441; EC 2.7.11.24]
  MAPK11 (715794): mitogen-activated protein kinase 11 [K04441; EC 2.7.11.24]
  MAPK14 (718976): mitogen-activated protein kinase 14 isoform X1 [K04441; EC 2.7.11.24]
  MAPK13 (719085): mitogen-activated protein kinase 13 isoform X1 [K04441; EC 2.7.11.24]
  ATF2 (699072): cyclic AMP-dependent transcription factor ATF-2 isoform X1 [K04450]
  AKT1 (697747): RAC-alpha serine/threonine-protein kinase [K04456; EC 2.7.11.1]
  AKT2 (700591): RAC-beta serine/threonine-protein kinase [K04456; EC 2.7.11.1]
  AKT3 (714717): RAC-gamma serine/threonine-protein kinase [K04456; EC 2.7.11.1]
  CAMK2D (702504): calcium/calmodulin-dependent protein kinase type II subunit delta isoform X2 [K04515; EC 2.7.11.17]
  CAMK2G (705980): calcium/calmodulin-dependent protein kinase type II subunit gamma [K04515; EC 2.7.11.17]
  CAMK2B (706977): calcium/calmodulin-dependent protein kinase type II subunit beta isoform X11 [K04515; EC 2.7.11.17]
  CAMK2A (710540): calcium/calmodulin-dependent protein kinase type II subunit alpha isoform X1 [K04515; EC 2.7.11.17]
  GNAO1 (574394): guanine nucleotide-binding protein G(o) subunit alpha [K04534]
  GNB1 (703399): guanine nucleotide-binding protein G(I)/G(S)/G(T) subunit beta-1 [K04536]
  GNB2 (719248): guanine nucleotide-binding protein G(I)/G(S)/G(T) subunit beta-2 [K04537]
  GNB4 (709489): guanine nucleotide-binding protein subunit beta-4 [K04538]
  GNB5 (695441): guanine nucleotide-binding protein subunit beta-5 isoform X1 [K04539]
  GNG3 (100169972): guanine nucleotide-binding protein G(I)/G(S)/G(O) subunit gamma-3 [K04540]
  GNG4 (718223): guanine nucleotide-binding protein G(I)/G(S)/G(O) subunit gamma-4 [K04541]
  703336: guanine nucleotide-binding protein G(I)/G(S)/G(O) subunit gamma-5 [K04542]
  GNG5 (710548): guanine nucleotide-binding protein G(I)/G(S)/G(O) subunit gamma-5 [K04542]
  GNG7 (711335): guanine nucleotide-binding protein G(I)/G(S)/G(O) subunit gamma-7 [K04543]
  GNG8 (114673987): guanine nucleotide-binding protein G(I)/G(S)/G(O) subunit gamma-8 isoform X1 [K04544]
  GNG10 (708193): guanine nucleotide-binding protein G(I)/G(S)/G(O) subunit gamma-10 [K04545]
  GNG11 (700606): guanine nucleotide-binding protein G(I)/G(S)/G(O) subunit gamma-11 [K04546]
  GNG13 (722398): guanine nucleotide-binding protein G(I)/G(S)/G(O) subunit gamma-13 [K04547]
  GNGT1 (700724): guanine nucleotide-binding protein G(T) subunit gamma-T1 [K04548]
  GNGT2 (698840): guanine nucleotide-binding protein G(I)/G(S)/G(O) subunit gamma-T2 [K04549]
  GNAI3 (699310): guanine nucleotide-binding protein G(k) subunit alpha [K04630]
  GNAI2 (703780): guanine nucleotide-binding protein G(i) subunit alpha-2 [K04630]
  GNAI1 (708940): guanine nucleotide-binding protein G(i) subunit alpha-1 isoform X1 [K04630]
  100424899: neuroendocrine secretory protein 55 [K04632]
  694289: guanine nucleotide-binding protein G(s) subunit alpha isoforms XLas isoform X2 [K04632]
  GNAL (114673806): guanine nucleotide-binding protein G(olf) subunit alpha isoform X1 [K04633]
  GNAQ (705680): guanine nucleotide-binding protein G(q) subunit alpha [K04634]
  SCN1A (704086): voltage-gated sodium channel type I alpha [K04833]
  CACNA1B (721452): voltage-dependent N-type calcium channel subunit alpha-1B isoform X1 [K04849]
  CACNA1C (721721): voltage-dependent L-type calcium channel subunit alpha-1C isoform X13 [K04850]
  CACNA1D (693924): voltage-dependent L-type calcium channel subunit alpha-1D isoform X1 [K04851]
  ITPR1 (703669): inositol 1,4,5-trisphosphate receptor type 1 isoform X1 [K04958]
  ITPR2 (708714): inositol 1,4,5-trisphosphate receptor type 2 isoform X1 [K04959]
  ITPR3 (718040): inositol 1,4,5-trisphosphate receptor type 3 isoform X1 [K04960]
  KCNJ3 (696473): G protein-activated inward rectifier potassium channel 1 [K04997]
  KCNJ5 (714799): G protein-activated inward rectifier potassium channel 4 [K04999]
  KCNJ6 (693675): G protein-activated inward rectifier potassium channel 2 isoform X1 [K05000]
  KCNJ9 (719597): G protein-activated inward rectifier potassium channel 3 [K05002]
  SLC6A3 (574143): sodium-dependent dopamine transporter [K05036]
  GRIA1 (714117): glutamate receptor 1 precursor [K05197]
  GRIA2 (574344): glutamate receptor 2 isoform 1 precursor [K05198]
  GRIA3 (698396): glutamate receptor 3 isoform X1 [K05199]
  GRIA4 (705794): glutamate receptor 4 isoform X1 [K05200]
  GRIN2A (100429880): glutamate receptor ionotropic, NMDA 2A isoform X1 [K05209]
  GRIN2B (698571): glutamate receptor ionotropic, NMDA 2B isoform X1 [K05210]
  DRD5 (712862): D(1B) dopamine receptor [K05840]
  PLCB2 (701951): 1-phosphatidylinositol 4,5-bisphosphate phosphodiesterase beta-2 [K05858; EC 3.1.4.11]
  PLCB3 (717764): 1-phosphatidylinositol 4,5-bisphosphate phosphodiesterase beta-3 [K05858; EC 3.1.4.11]
  PLCB1 (718387): 1-phosphatidylinositol 4,5-bisphosphate phosphodiesterase beta-1 [K05858; EC 3.1.4.11]
  PLCB4 (718418): 1-phosphatidylinositol 4,5-bisphosphate phosphodiesterase beta-4 isoform X3 [K05858; EC 3.1.4.11]
  CREB1 (708717): cyclic AMP-responsive element-binding protein 1 [K05870]
  PPP1CB (703302): serine/threonine-protein phosphatase PP1-beta catalytic subunit [K06269; EC 3.1.3.16]
  PPP1CC (709935): serine/threonine-protein phosphatase PP1-gamma catalytic subunit [K06269; EC 3.1.3.16]
  PPP1CA (721735): serine/threonine-protein phosphatase PP1-alpha catalytic subunit [K06269; EC 3.1.3.16]
  GNB3 (713913): guanine nucleotide-binding protein G(I)/G(S)/G(T) subunit beta-3 [K07825]
  GNG2 (710000): guanine nucleotide-binding protein G(I)/G(S)/G(O) subunit gamma-2 [K07826]
  ADCY5 (715897): adenylate cyclase type 5 [K08045; EC 4.6.1.1]
  SLC18A2 (701133): synaptic vesicular amine transporter [K08155]
  SLC18A1 (705489): chromaffin granule amine transporter isoform X2 [K08155]
  GSK3A (707037): glycogen synthase kinase-3 alpha [K08822; EC 2.7.11.26]
  CREB5 (697718): cyclic AMP-responsive element-binding protein 5 isoform X1 [K09047]
  CREB3 (696350): cyclic AMP-responsive element-binding protein 3 [K09048]
  CREB3L1 (713391): cyclic AMP-responsive element-binding protein 3-like protein 1 isoform X1 [K09048]
  CREB3L2 (714981): cyclic AMP-responsive element-binding protein 3-like protein 2 [K09048]
  CREB3L4 (715951): cyclic AMP-responsive element-binding protein 3-like protein 4 [K09048]
  CREB3L3 (721825): cyclic AMP-responsive element-binding protein 3-like protein 3 isoform X1 [K09048]
  ATF6B (717050): cyclic AMP-dependent transcription factor ATF-6 beta isoform X1 [K09049]
  KIF5C (693340): kinesin heavy chain [K10396; EC 5.6.1.3]
  KIF5B (696652): kinesin-1 heavy chain isoform X1 [K10396; EC 5.6.1.3]
  KIF5A (711936): kinesin heavy chain [K10396; EC 5.6.1.3]
  PPP2R3B (114669841): LOW QUALITY PROTEIN: serine/threonine-protein phosphatase 2A regulatory subunit B'' subunit beta [K11583]
  PPP2R3C (694616): serine/threonine-protein phosphatase 2A regulatory subunit B'' subunit gamma isoform X1 [K11583]
  709587: serine/threonine-protein phosphatase 2A regulatory subunit B'' subunit beta [K11583]
  PPP2R3A (717078): serine/threonine-protein phosphatase 2A regulatory subunit B'' subunit alpha [K11583]
  PPP2R5D (699163): serine/threonine-protein phosphatase 2A 56 kDa regulatory subunit delta isoform isoform X1 [K11584]
  PPP2R5E (708583): serine/threonine-protein phosphatase 2A 56 kDa regulatory subunit epsilon isoform [K11584]
  PPP2R5A (716313): serine/threonine-protein phosphatase 2A 56 kDa regulatory subunit alpha isoform [K11584]
  PPP2R5C (718894): serine/threonine-protein phosphatase 2A 56 kDa regulatory subunit gamma isoform isoform X9 [K11584]
  PPP2R5B (722026): serine/threonine-protein phosphatase 2A 56 kDa regulatory subunit beta isoform [K11584]
  CALY (702415): neuron-specific vesicular protein calcyon [K15493]
  PPP1R1B (574203): protein phosphatase 1 regulatory subunit 1B [K15494]
  PRKCB (701195): protein kinase C beta type [K19662; EC 2.7.11.13]
  PRKCG (720263): protein kinase C gamma type [K19663; EC 2.7.11.13]
